Organism: Rhizobium gallicum bv. gallicum R602sp. Proteins placed by automatic annotation (unreviewed entries).

Sub-pathway: betaine from betaine aldehyde
Step 1 of 1: betaine-aldehyde dehydrogenase (EC 1.2.1.8). Genes: betB (RGR602_CH01060, A0A0B4X1J0)
  betaine aldehyde + NAD(+) + H2O = glycine betaine + NADH + 2 H(+) [RHEA:15305]
Step 1 of 1: betaine-aldehyde dehydrogenase (EC 1.2.1.8); choline dehydrogenase (EC 1.1.99.1). Genes: betA (RGR602_CH01059, A0A0B4X1H6)
  betaine aldehyde + NAD(+) + H2O = glycine betaine + NADH + 2 H(+) [RHEA:15305]
  choline + A = betaine aldehyde + AH2 [RHEA:17433]

Not placed at a step:
Other members. Genes: betI (RGR602_CH01061, A0A0B4WXW0)

Pathway: betaine biosynthesis via choline pathway (amine and polyamine biosynthesis) in Rhizobium gallicum bv. gallicum R602sp.
